# Riboflavin metabolism - Acetobacter senegalensis
KEGG pathway asz00740
Organism: Acetobacter senegalensis (Prokaryotes > Bacteria > Alphaproteobacteria > Acetobacter)
The steps and any description are KEGG's general ones. This genome's genes are matched to them by orthology.
Class: Metabolism > Metabolism of cofactors and vitamins

Riboflavin biosynthesis, plants and bacteria, GTP => riboflavin/FMN/FAD (module M00125, partly present)
1) GTP => 2,5-Diamino-6-(5-phospho-D-ribosylamino)pyrimidin-4(3H)-one. GTP + 4 H2O <=> Formate + 2,5-Diamino-6-(5-phospho-D-ribosylamino)pyrimidin-4(3H)-one + 2 Orthophosphate (R00425, EC 3.5.4.25). Catalysed by 3,4-dihydroxy 2-butanone 4-phosphate synthase / GTP cyclohydrolase II: ASN_507.
2) 2,5-Diamino-6-(5-phospho-D-ribosylamino)pyrimidin-4(3H)-one => 5-Amino-6-(5'-phosphoribosylamino)uracil. 2,5-Diamino-6-(5-phospho-D-ribosylamino)pyrimidin-4(3H)-one + H2O <=> 5-Amino-6-(5'-phosphoribosylamino)uracil + Ammonia (R03459, EC 3.5.4.26). Catalysed by diaminohydroxyphosphoribosylaminopyrimidine deaminase / 5-amino-6-(5-phosphoribosylamino)uracil reductase: ribD (ASN_509).
3) 5-Amino-6-(5'-phosphoribosylamino)uracil => 5-Amino-6-(5'-phospho-D-ribitylamino)uracil. 5-Amino-6-(5'-phospho-D-ribitylamino)uracil + NADP+ <=> 5-Amino-6-(5'-phosphoribosylamino)uracil + NADPH + H+ (R03458, EC 1.1.1.193). Catalysed by diaminohydroxyphosphoribosylaminopyrimidine deaminase / 5-amino-6-(5-phosphoribosylamino)uracil reductase: ribD.
4) 5-Amino-6-(5'-phospho-D-ribitylamino)uracil => 5-Amino-6-(1-D-ribitylamino)uracil. Reaction R07280. No gene is listed for this step.
5) New starting compound: D-Ribulose 5-phosphate => L-3,4-Dihydroxybutan-2-one 4-phosphate. D-Ribulose 5-phosphate <=> L-3,4-Dihydroxybutan-2-one 4-phosphate + Formate (R07281, EC 4.1.99.12). Catalysed by 3,4-dihydroxy 2-butanone 4-phosphate synthase / GTP cyclohydrolase II: ASN_507.
6) 5-Amino-6-(1-D-ribitylamino)uracil + L-3,4-Dihydroxybutan-2-one 4-phosphate => 6,7-Dimethyl-8-(D-ribityl)lumazine. 5-Amino-6-(1-D-ribitylamino)uracil + L-3,4-Dihydroxybutan-2-one 4-phosphate <=> 6,7-Dimethyl-8-(D-ribityl)lumazine + 2 H2O + Orthophosphate (R04457, EC 2.5.1.78). Catalysed by 6,7-dimethyl-8-ribityllumazine synthase: ribH (ASN_506).
7) 6,7-Dimethyl-8-(D-ribityl)lumazine => Riboflavin. 2 6,7-Dimethyl-8-(D-ribityl)lumazine <=> Riboflavin + 5-Amino-6-(1-D-ribitylamino)uracil (R00066, EC 2.5.1.9). Catalysed by riboflavin synthase: ribE (ASN_508).
8) Riboflavin => FMN. ATP + Riboflavin <=> ADP + FMN (R00549, EC 2.7.1.26). Catalysed by riboflavin kinase / FMN adenylyltransferase: ribF (ASN_415).
9) FMN => FAD. ATP + FMN <=> Diphosphate + FAD (R00161, EC 2.7.7.2). Catalysed by riboflavin kinase / FMN adenylyltransferase: ribF.

Further reactions
  FMN => Riboflavin. FMN + H2O <=> Riboflavin + Orthophosphate (R00548, EC 3.1.3.2). Catalysed by 4-phytase / acid phosphatase: appA (ASN_1924); acid phosphatase (class A): phoC (ASN_1060).
  Reduced FMN => Dimethylbenzimidazole. Reduced FMN + Oxygen <=> Dimethylbenzimidazole + D-Erythrose 4-phosphate + H2O (R09083, EC 1.13.11.79). Catalysed by 5,6-dimethylbenzimidazole synthase: ASN_886.
